ecModel_batch_improved (Yeast-Species-GEMs, ec_Eremothecium_sinecaudum_GEM): Purine metabolism
Organism: Eremothecium sinecaudum
103 reactions and 43 genes.

1. adenosine kinase, EC 2.7.1.20
   adenosine + ATP => ADP + AMP + H+  (cytoplasm)
   Genes: A0A109V0F1_9SACH

2. adenosine monophosphate deaminase, EC 3.5.4.6
   AMP + H+ + H2O => ammonium + IMP  (cytoplasm)
   Genes: A0A0X8HWV8_9SACH

3. inosine monophosphate cyclohydrolase (reversible), EC 2.1.2.3, 3.5.4.10
   H2O + IMP => phosphoribosyl-formamido-carboxamide  (cytoplasm)
   Genes: AW171_hschr63749 [A0A0X8HUN4_9SACH]

4. inosine monophosphate cyclohydrolase, EC 2.1.2.3, 3.5.4.10
   phosphoribosyl-formamido-carboxamide => H2O + IMP  (cytoplasm)
   Genes: AW171_hschr63749 [A0A0X8HUN4_9SACH]

5. 5'-nucleotidase (IMP) (No1)
   H2O + IMP + 3.3347e-07 prot_A0A109V0L0 => inosine + phosphate  (cytoplasm)
   Genes: A0A109V0L0_9SACH

6. inosine phosphorylase (No1)
   inosine + phosphate + 2.3343e-06 prot_A0A0X8HTP1 => alpha-D-ribose 1-phosphate(2-) + hypoxanthine  (cytoplasm)
   Genes: A0A0X8HTP1_9SACH

7. phosphopentomutase, EC 5.4.2.2, 5.4.2.7
   alpha-D-ribose 1-phosphate(2-) => ribose-5-phosphate  (cytoplasm)
   Genes: AW171_hschr2397 [A0A120K101_9SACH] or A0A120K232_9SACH

8. phosphoribosylpyrophosphate synthetase, EC 2.7.6.1
   ATP + ribose-5-phosphate => AMP + H+ + PRPP  (cytoplasm)
   Genes: (A0A0X8HR72_9SACH and AW171_hschr84684 [A0A109V096_9SACH]) or (A0A0X8HR72_9SACH and A0A0X8HVG8_9SACH) or (AW171_hschr84684 [A0A109V096_9SACH] and A0A125RE09_9SACH)

9. adenine phosphoribosyltransferase, EC 2.4.2.7
   adenine + PRPP => AMP + diphosphate  (cytoplasm)
   Genes: A0A109UZN3_9SACH

10. phosphoribosylpyrophosphate amidotransferase (No1)
   H2O + L-glutamine + PRPP + 0.0023148 prot_A0A0X8HV53 => 5-phosphoribosylamine + diphosphate + L-glutamate  (cytoplasm)
   Genes: A0A0X8HV53_9SACH

11. phosphoribosylglycinamidine synthetase, EC 6.3.3.1, 6.3.4.13
   5-phosphoribosylamine + ATP + L-glycine => 5-phospho-ribosyl-glycineamide + ADP + H+ + phosphate  (cytoplasm)
   Genes: A0A0X8HWF4_9SACH

12. glycinamide ribotide transformylase, EC 2.1.2.2
   10-formyl-THF + 5-phospho-ribosyl-glycineamide => 5'-phosphoribosyl-N-formylglycineamide + H+ + THF  (cytoplasm)
   Genes: A0A0X8HW12_9SACH

13. 5'-phosphoribosylformyl glycinamidine synthetase, EC 6.3.5.3
   5'-phosphoribosyl-N-formylglycineamide + ATP + H2O + L-glutamine => 5'-phosphoribosyl-N-formylglycineamidine + ADP + H+ + L-glutamate + phosphate  (cytoplasm)
   Genes: A0A120K0Q1_9SACH

14. phopshoribosylaminoimidazole synthetase, EC 6.3.3.1, 6.3.4.13
   5'-phosphoribosyl-N-formylglycineamidine + ATP => 5'-phosphoribosyl-5-aminoimidazole + ADP + 2 H+ + phosphate  (cytoplasm)
   Genes: A0A0X8HWF4_9SACH

15. phosphoribosylaminoimidazole-carboxylase (No1)
   5'-phosphoribosyl-5-aminoimidazole + ATP + CO2 + H2O + 6.9444e-06 prot_A0A0X8HTR2 => ADP + H+ + phosphate + phosphoribosyl-carboxy-aminoimidazole  (cytoplasm)
   Genes: A0A0X8HTR2_9SACH

16. phosphoribosyl amino imidazolesuccinocarbozamide synthetase, EC 6.3.2.6
   ATP + L-aspartate + phosphoribosyl-carboxy-aminoimidazole => 5'-phosphoribosyl-4-(N-succinocarboxamide)-5-aminoimidazole + ADP + H+ + phosphate  (cytoplasm)
   Genes: A0A125RE08_9SACH

17. adenylosuccinate lyase (AICAR), EC 4.3.2.2
   5'-phosphoribosyl-4-(N-succinocarboxamide)-5-aminoimidazole => AICAR + fumarate  (cytoplasm)
   Genes: A0A109UX25_9SACH

18. phosphoribosylaminoimidazolecarboxamide formyltransferase, EC 2.1.2.3, 3.5.4.10
   10-formyl-THF + AICAR => phosphoribosyl-formamido-carboxamide + THF  (cytoplasm)
   Genes: AW171_hschr63749 [A0A0X8HUN4_9SACH]

19. phosphoribosylaminoimidazolecarboxamide formyltransferase (reversible), EC 2.1.2.3, 3.5.4.10
   phosphoribosyl-formamido-carboxamide + THF => 10-formyl-THF + AICAR  (cytoplasm)
   Genes: AW171_hschr63749 [A0A0X8HUN4_9SACH]

20. adenylosuccinate lyase (reversible), EC 4.3.2.2
   AMP + fumarate => adenylo-succinate  (cytoplasm)
   Genes: A0A109UX25_9SACH

21. adenylosuccinate lyase, EC 4.3.2.2
   adenylo-succinate => AMP + fumarate  (cytoplasm)
   Genes: A0A109UX25_9SACH

22. phosphopentomutase (reversible), EC 5.4.2.2, 5.4.2.7
   ribose-5-phosphate => alpha-D-ribose 1-phosphate(2-)  (cytoplasm)
   Genes: AW171_hschr2397 [A0A120K101_9SACH] or A0A120K232_9SACH

23. guanosine phosphorylase (reversible) (No1)
   alpha-D-ribose 1-phosphate(2-) + guanine + 1.7581e-06 prot_A0A0X8HTP1 => guanosine + phosphate  (cytoplasm)
   Genes: A0A0X8HTP1_9SACH

24. guanosine phosphorylase (No1)
   guanosine + phosphate + 4.7081e-06 prot_A0A0X8HTP1 => alpha-D-ribose 1-phosphate(2-) + guanine  (cytoplasm)
   Genes: A0A0X8HTP1_9SACH

25. inosine phosphorylase (reversible) (No1)
   alpha-D-ribose 1-phosphate(2-) + hypoxanthine + 2.1872e-06 prot_A0A0X8HTP1 => inosine + phosphate  (cytoplasm)
   Genes: A0A0X8HTP1_9SACH

26. adenylosuccinate synthase (No1)
   GTP + IMP + L-aspartate + 5.0505e-05 prot_A0A109UXP3 => adenylo-succinate + GDP + 2 H+ + phosphate  (cytoplasm)
   Genes: A0A109UXP3_9SACH

27. IMP dehydrogenase (No1)
   H2O + IMP + NAD + 0.0092593 prot_A0A0X8HVE2 => H+ + NADH + xanthosine-5-phosphate  (cytoplasm)
   Genes: A0A0X8HVE2_9SACH

28. GMP synthase, EC 6.3.5.2
   ATP + H2O + L-glutamine + xanthosine-5-phosphate => AMP + diphosphate + GMP + 2 H+ + L-glutamate  (cytoplasm)
   Genes: A0A120K0Q4_9SACH

29. guanylate kinase, EC 2.7.4.8
   ATP + GMP => ADP + GDP  (cytoplasm)
   Genes: A0A0X8HU98_9SACH

30. guanylate kinase (GMP:dATP), EC 2.7.4.8
   dATP + GMP => dADP + GDP  (cytoplasm)
   Genes: A0A0X8HU98_9SACH

31. guanylate kinase (GMP:dATP) (reversible), EC 2.7.4.8
   dADP + GDP => dATP + GMP  (cytoplasm)
   Genes: A0A0X8HU98_9SACH

32. nucleoside diphosphate kinase (No1)
   ATP + dADP + 1.3323e-07 prot_A0A0X8HSU1 => ADP + dATP  (cytoplasm)
   Genes: A0A0X8HSU1_9SACH

33. adenylate cyclase, EC 4.6.1.1
   ATP => 3',5'-cyclic AMP + diphosphate  (cytoplasm)
   Genes: A0A0X8HWJ3_9SACH

34. 3',5'-cyclic-nucleotide phosphodiesterase (arm)
   3',5'-cyclic AMP + H2O => pmet_r_0033  (cytoplasm)
   Genes: A0A120K1Q9_9SACH or A0A120K266_9SACH

35. 3',5'-cyclic-nucleotide phosphodiesterase (No1)
   pmet_r_0033 + 1.3228e-05 prot_A0A120K1Q9 => AMP + H+  (cytoplasm)
   Genes: A0A120K1Q9_9SACH

36. 3',5'-cyclic-nucleotide phosphodiesterase (No2)
   pmet_r_0033 + 1.3228e-05 prot_A0A120K266 => AMP + H+  (cytoplasm)
   Genes: A0A120K266_9SACH

37. ATP adenylyltransferase, EC 2.7.7.5, 2.7.7.53
   ADP + ATP + H+ => P(1),P(4)-bis(5'-adenosyl) tetraphosphate + phosphate  (cytoplasm)
   Genes: AW171_hschr31320 [A0A109UXS4_9SACH]

38. ATP adenylyltransferase, EC 2.7.7.5, 2.7.7.53
   ADP + GTP + H+ => P1-(5'-adenosyl),P4-(5'-guanosyl) tetraphosphate + phosphate  (cytoplasm)
   Genes: AW171_hschr31320 [A0A109UXS4_9SACH]

39. ATP adenylyltransferase, EC 2.7.7.5, 2.7.7.53
   GDP + GTP + H+ => P(1),P(4)-bis(5'-guanosyl) tetraphosphate + phosphate  (cytoplasm)
   Genes: AW171_hschr31320 [A0A109UXS4_9SACH]

40. ATPase, cytosolic, EC 3.6.1.5, 3.6.3.6
   ATP [cytoplasm] + H2O [cytoplasm] => ADP [cytoplasm] + H+ [extracellular] + phosphate [cytoplasm]
   Genes: A0A109UX40_9SACH

41. nucleoside diphosphatase, EC 3.6.1.5
   ADP + H2O => AMP + H+ + phosphate  (cytoplasm)
   Genes: A0A109UX40_9SACH

42. nucleoside diphosphatase, EC 3.6.1.5
   GDP + H2O => GMP + H+ + phosphate  (cytoplasm)
   Genes: A0A109UX40_9SACH

43. nucleoside diphosphatase, EC 3.6.1.5
   H2O + UDP => H+ + phosphate + UMP  (cytoplasm)
   Genes: A0A109UX40_9SACH

44. nucleoside triphosphatase, EC 3.6.1.5
   GTP + H2O => GDP + H+ + phosphate  (cytoplasm)
   Genes: A0A0X8HTA8_9SACH or A0A120K2W3_9SACH or A0A120K125_9SACH or A0A109UX40_9SACH

45. sulfate adenylyltransferase, EC 2.7.7.4
   ATP + H+ + sulphate => 5'-adenylyl sulfate + diphosphate  (cytoplasm)
   Genes: A0A109UXR0_9SACH

46. adenylyl-sulfate kinase (No1)
   5'-adenylyl sulfate + ATP + 6.3131e-05 prot_A0A120K112 => 3'-phospho-5'-adenylyl sulfate + ADP + H+  (cytoplasm)
   Genes: A0A120K112_9SACH

47. sulfate adenylyltransferase (ADP), EC 2.7.7.5, 2.7.7.53
   ADP + H+ + sulphate => 5'-adenylyl sulfate + phosphate  (cytoplasm)
   Genes: AW171_hschr31320 [A0A109UXS4_9SACH]

48. ureidoglycolate hydrolase, EC 4.3.2.3
   2 H+ + H2O + ureidoglycolic acid => 2 ammonium + CO2 + glyoxylate  (cytoplasm)
   Genes: A0A109UY17_9SACH

49. 3',5'-cyclic-nucleotide phosphodiesterase (No1)
   3',5'-cyclic dAMP + H2O + 1.3228e-05 prot_A0A120K266 => dAMP + H+  (cytoplasm)
   Genes: A0A120K266_9SACH

50. 3',5'-cyclic-nucleotide phosphodiesterase (No1)
   3',5'-cyclic IMP + H2O + 1.3228e-05 prot_A0A120K266 => H+ + IMP  (cytoplasm)
   Genes: A0A120K266_9SACH

51. 3',5'-cyclic-nucleotide phosphodiesterase (No1)
   3',5'-cyclic GMP + H2O + 1.3228e-05 prot_A0A120K266 => GMP + H+  (cytoplasm)
   Genes: A0A120K266_9SACH

52. 3',5'-cyclic-nucleotide phosphodiesterase (No1)
   3',5'-cyclic CMP + H2O + 1.3228e-05 prot_A0A120K266 => CMP + H+  (cytoplasm)
   Genes: A0A120K266_9SACH

53. adenylate kinase (arm)
   AMP + ATP => pmet_r_0148  (cytoplasm)
   Genes: A0A0X8HV61_9SACH or ADK1 [A0A0X8HWX9_9SACH]

54. adenylate kinase (No1)
   pmet_r_0148 + 5.5556e-06 prot_A0A0X8HV61 => 2 ADP  (cytoplasm)
   Genes: A0A0X8HV61_9SACH

55. adenylate kinase (No2)
   pmet_r_0148 + 5.5556e-06 prot_A0A0X8HWX9 => 2 ADP  (cytoplasm)
   Genes: ADK1 [A0A0X8HWX9_9SACH]

56. nucleoside diphosphate kinase (No1)
   ATP + dTDP + 2.0886e-05 prot_A0A0X8HSU1 => ADP + dTTP  (cytoplasm)
   Genes: A0A0X8HSU1_9SACH

57. nucleoside diphosphate kinase (No1)
   ATP + GDP + 1.3323e-07 prot_A0A0X8HSU1 => ADP + GTP  (cytoplasm)
   Genes: A0A0X8HSU1_9SACH

58. nucleoside-diphosphate kinase (ATP:UDP) (No1)
   ATP + UDP + 1.3323e-07 prot_A0A0X8HSU1 => ADP + UTP  (cytoplasm)
   Genes: A0A0X8HSU1_9SACH

59. nucleoside triphosphatase, EC 3.6.1.5
   H2O + UTP => H+ + phosphate + UDP  (cytoplasm)
   Genes: A0A109UX40_9SACH

60. purine-nucleoside phosphorylase (No1)
   nicotinamide ribose + phosphate + 4.9603e-06 prot_A0A0X8HWF9 + 4.9603e-06 prot_A0A0X8HTP1 + 4.9603e-06 prot_A0A0X8HUE8 => alpha-D-ribose 1-phosphate(2-) + H+ + nicotinamide  (cytoplasm)
   Genes: A0A0X8HUE8_9SACH and MEU1 [A0A0X8HWF9_9SACH] and A0A0X8HTP1_9SACH

61. pyruvate kinase (No1)
   ADP + H+ + phosphoenolpyruvate + 1.1973e-06 prot_A0A0X8HT91 => ATP + pyruvate  (cytoplasm)
   Genes: AW171_hschr52992 [A0A0X8HT91_9SACH]

62. ribonucleotide reductase (arm)
   ADP + TRX1 => pmet_r_0974  (cytoplasm)
   Genes: AW171_hschr31450 [A0A109UY25_9SACH] or A0A0X8HR89_9SACH or A0A0X8HWP4_9SACH

63. ribonucleotide reductase (No1)
   pmet_r_0974 + 0.00095785 prot_A0A109UY25 => dADP + H2O + TRX1 disulphide  (cytoplasm)
   Genes: AW171_hschr31450 [A0A109UY25_9SACH]

64. ribonucleotide reductase (No2)
   pmet_r_0974 + 0.00095785 prot_A0A0X8HR89 => dADP + H2O + TRX1 disulphide  (cytoplasm)
   Genes: A0A0X8HR89_9SACH

65. ribonucleotide reductase (No3)
   pmet_r_0974 + 0.00095785 prot_A0A0X8HWP4 => dADP + H2O + TRX1 disulphide  (cytoplasm)
   Genes: A0A0X8HWP4_9SACH

66. ribonucleotide reductase (arm)
   ADP + TRX1 => pmet_r_0975  (nucleus)
   Genes: AW171_hschr31450 [A0A109UY25_9SACH] or A0A0X8HR89_9SACH or A0A0X8HWP4_9SACH

67. ribonucleotide reductase (No1)
   0.00095785 prot_A0A109UY25 [cytoplasm] + pmet_r_0975 [nucleus] => dADP [nucleus] + H2O [nucleus] + TRX1 disulphide [nucleus]
   Genes: AW171_hschr31450 [A0A109UY25_9SACH]

68. ribonucleotide reductase (No2)
   0.00095785 prot_A0A0X8HR89 [cytoplasm] + pmet_r_0975 [nucleus] => dADP [nucleus] + H2O [nucleus] + TRX1 disulphide [nucleus]
   Genes: A0A0X8HR89_9SACH

69. ribonucleotide reductase (No3)
   0.00095785 prot_A0A0X8HWP4 [cytoplasm] + pmet_r_0975 [nucleus] => dADP [nucleus] + H2O [nucleus] + TRX1 disulphide [nucleus]
   Genes: A0A0X8HWP4_9SACH

70. ribonucleotide reductase (arm)
   CDP + TRX1 => pmet_r_0977  (nucleus)
   Genes: AW171_hschr31450 [A0A109UY25_9SACH] or A0A0X8HR89_9SACH or A0A0X8HWP4_9SACH

71. ribonucleotide reductase (No1)
   0.00095785 prot_A0A109UY25 [cytoplasm] + pmet_r_0977 [nucleus] => dCDP [nucleus] + H2O [nucleus] + TRX1 disulphide [nucleus]
   Genes: AW171_hschr31450 [A0A109UY25_9SACH]

72. ribonucleotide reductase (No2)
   0.00095785 prot_A0A0X8HR89 [cytoplasm] + pmet_r_0977 [nucleus] => dCDP [nucleus] + H2O [nucleus] + TRX1 disulphide [nucleus]
   Genes: A0A0X8HR89_9SACH

73. ribonucleotide reductase (No3)
   0.00095785 prot_A0A0X8HWP4 [cytoplasm] + pmet_r_0977 [nucleus] => dCDP [nucleus] + H2O [nucleus] + TRX1 disulphide [nucleus]
   Genes: A0A0X8HWP4_9SACH

74. ribonucleotide reductase (arm)
   GDP + TRX1 => pmet_r_0978  (cytoplasm)
   Genes: AW171_hschr31450 [A0A109UY25_9SACH] or A0A0X8HR89_9SACH or A0A0X8HWP4_9SACH

75. ribonucleotide reductase (No1)
   0.00095785 prot_A0A109UY25 + pmet_r_0978 => dGDP + H2O + TRX1 disulphide  (cytoplasm)
   Genes: AW171_hschr31450 [A0A109UY25_9SACH]

76. deoxyguanylate kinase (dGMP:ATP) (reversible), EC 2.7.4.8
   ADP + dGDP => ATP + dGMP  (cytoplasm)
   Genes: A0A0X8HU98_9SACH

77. deoxyguanylate kinase (dGMP:ATP), EC 2.7.4.8
   ATP + dGMP => ADP + dGDP  (cytoplasm)
   Genes: A0A0X8HU98_9SACH

78. nucleoside diphosphate kinase (No1)
   ATP + dGDP + 1.3323e-07 prot_A0A0X8HSU1 => ADP + dGTP  (cytoplasm)
   Genes: A0A0X8HSU1_9SACH

79. ribonucleotide reductase (No2)
   0.00095785 prot_A0A0X8HR89 + pmet_r_0978 => dGDP + H2O + TRX1 disulphide  (cytoplasm)
   Genes: A0A0X8HR89_9SACH

80. ribonucleotide reductase (No3)
   0.00095785 prot_A0A0X8HWP4 + pmet_r_0978 => dGDP + H2O + TRX1 disulphide  (cytoplasm)
   Genes: A0A0X8HWP4_9SACH

81. ribonucleotide reductase (arm)
   GDP + TRX1 => pmet_r_0979  (nucleus)
   Genes: AW171_hschr31450 [A0A109UY25_9SACH] or A0A0X8HR89_9SACH or A0A0X8HWP4_9SACH

82. ribonucleotide reductase (No1)
   0.00095785 prot_A0A109UY25 [cytoplasm] + pmet_r_0979 [nucleus] => dGDP [nucleus] + H2O [nucleus] + TRX1 disulphide [nucleus]
   Genes: AW171_hschr31450 [A0A109UY25_9SACH]

83. ribonucleotide reductase (No2)
   0.00095785 prot_A0A0X8HR89 [cytoplasm] + pmet_r_0979 [nucleus] => dGDP [nucleus] + H2O [nucleus] + TRX1 disulphide [nucleus]
   Genes: A0A0X8HR89_9SACH

84. ribonucleotide reductase (No3)
   0.00095785 prot_A0A0X8HWP4 [cytoplasm] + pmet_r_0979 [nucleus] => dGDP [nucleus] + H2O [nucleus] + TRX1 disulphide [nucleus]
   Genes: A0A0X8HWP4_9SACH

85. nucleoside diphosphatase, EC 3.6.1.5
   CDP + H2O => CMP + H+ + phosphate  (cytoplasm)
   Genes: A0A109UX40_9SACH

86. nucleoside diphosphatase, EC 3.6.1.5
   H2O + IDP => H+ + IMP + phosphate  (cytoplasm)
   Genes: A0A109UX40_9SACH

87. nucleoside triphosphatase, EC 3.6.1.5
   CTP + H2O => CDP + H+ + phosphate  (cytoplasm)
   Genes: A0A109UX40_9SACH

88. nucleoside diphosphate kinase (No1)
   ATP + CDP + 1.3323e-07 prot_A0A0X8HSU1 => ADP + CTP  (cytoplasm)
   Genes: A0A0X8HSU1_9SACH

89. ribonucleotide reductase (arm)
   CDP + TRX1 => pmet_r_0976  (cytoplasm)
   Genes: AW171_hschr31450 [A0A109UY25_9SACH] or A0A0X8HR89_9SACH or A0A0X8HWP4_9SACH

90. ribonucleotide reductase (No1)
   0.00095785 prot_A0A109UY25 + pmet_r_0976 => dCDP + H2O + TRX1 disulphide  (cytoplasm)
   Genes: AW171_hschr31450 [A0A109UY25_9SACH]

91. nucleoside diphosphate kinase (No1)
   ATP + dCDP + 1.3323e-07 prot_A0A0X8HSU1 => ADP + dCTP  (cytoplasm)
   Genes: A0A0X8HSU1_9SACH

92. ribonucleotide reductase (No2)
   0.00095785 prot_A0A0X8HR89 + pmet_r_0976 => dCDP + H2O + TRX1 disulphide  (cytoplasm)
   Genes: A0A0X8HR89_9SACH

93. ribonucleotide reductase (No3)
   0.00095785 prot_A0A0X8HWP4 + pmet_r_0976 => dCDP + H2O + TRX1 disulphide  (cytoplasm)
   Genes: A0A0X8HWP4_9SACH

94. nucleoside triphosphatase, EC 3.6.1.5
   H2O + ITP => H+ + IDP + phosphate  (cytoplasm)
   Genes: A0A109UX40_9SACH

95. nucleoside diphosphate kinase (No1)
   ATP + IDP + 1.3323e-07 prot_A0A0X8HSU1 => ADP + ITP  (cytoplasm)
   Genes: A0A0X8HSU1_9SACH

96. phosphoglucomutase, EC 5.4.2.2
   D-glucose 6-phosphate => D-glucose 1-phosphate  (cytoplasm)
   Genes: AW171_hschr2397 [A0A120K101_9SACH]

97. phosphoglucomutase (reversible), EC 5.4.2.2
   D-glucose 1-phosphate => D-glucose 6-phosphate  (cytoplasm)
   Genes: AW171_hschr2397 [A0A120K101_9SACH]

98. nucleoside diphosphate kinase (No1)
   ATP + dIDP + 1.3323e-07 prot_A0A0X8HSU1 => ADP + dITP  (cytoplasm)
   Genes: A0A0X8HSU1_9SACH

99. nucleoside diphosphate kinase (reversible) (No1)
   ADP + dITP + 2.0886e-05 prot_A0A0X8HSU1 => ATP + dIDP  (cytoplasm)
   Genes: A0A0X8HSU1_9SACH

100. nucleoside diphosphate kinase (No1)
   ATP + dUDP + 1.3323e-07 prot_A0A0X8HSU1 => ADP + dUTP  (cytoplasm)
   Genes: A0A0X8HSU1_9SACH

101. nucleoside diphosphate kinase (reversible) (No1)
   ADP + dUTP + 2.0886e-05 prot_A0A0X8HSU1 => ATP + dUDP  (cytoplasm)
   Genes: A0A0X8HSU1_9SACH

102. guanosine phosphorylase (No1)
   guanosine [mitochondrion] + phosphate [mitochondrion] + 4.7081e-06 prot_A0A0X8HTP1 [cytoplasm] => alpha-D-ribose 1-phosphate(2-) [mitochondrion] + guanine [mitochondrion]
   Genes: A0A0X8HTP1_9SACH

103. guanosine phosphorylase (reversible) (No1)
   alpha-D-ribose 1-phosphate(2-) [mitochondrion] + guanine [mitochondrion] + 1.7581e-06 prot_A0A0X8HTP1 [cytoplasm] => guanosine [mitochondrion] + phosphate [mitochondrion]
   Genes: A0A0X8HTP1_9SACH

Genes: A0A120K0Q1_9SACH, A0A109UZN3_9SACH, A0A109V0F1_9SACH, A0A0X8HWV8_9SACH, A0A0X8HWJ3_9SACH, A0A109UX25_9SACH, AW171_hschr31320, A0A109UX40_9SACH, A0A0X8HU98_9SACH, A0A0X8HW12_9SACH, A0A120K0Q4_9SACH, AW171_hschr63749, A0A0X8HTA8_9SACH, A0A120K2W3_9SACH, A0A120K125_9SACH, A0A0X8HWF4_9SACH, AW171_hschr2397, A0A120K232_9SACH, A0A125RE08_9SACH, A0A0X8HR72_9SACH, AW171_hschr84684, A0A0X8HVG8_9SACH, A0A125RE09_9SACH, A0A109UXR0_9SACH, A0A109UY17_9SACH, A0A120K1Q9_9SACH, A0A120K266_9SACH, A0A109V0L0_9SACH, A0A0X8HV61_9SACH, ADK1, A0A109UXP3_9SACH, A0A120K112_9SACH, A0A0X8HVE2_9SACH, A0A0X8HSU1_9SACH, A0A0X8HTR2_9SACH, A0A0X8HV53_9SACH, A0A0X8HUE8_9SACH, MEU1, A0A0X8HTP1_9SACH, AW171_hschr52992, AW171_hschr31450, A0A0X8HR89_9SACH, A0A0X8HWP4_9SACH